Carbohydrate-active enzymes of one genome, by CAZy family (locus or protein name [GenBank protein]).
Glycoside Hydrolases (GH) in 43 proteins; GlycosylTransferases (GT) in 38 proteins; Carbohydrate Esterases (CE) in 1 proteins; Carbohydrate-Binding Modules (CBM) in 8 proteins

GH1 (3): KV394_16940 [UPL12682.1]; KV394_15000 [UPL12337.1]; KV394_07220 [UPL10908.1]
GH3 (4): KV394_15055 (fragment) [UPL12935.1]; KV394_05555 [UPL10599.1]; KV394_07145 [UPL10894.1]; KV394_09025 [UPL11247.1]
GH5 (1): KV394_03815 [UPL10287.1]
GH13 (6): KV394_14220 [UPL12193.1]; KV394_13265 [UPL12023.1]; KV394_05140 (TreY) [UPL10525.1]; KV394_01985 [UPL09950.1]; KV394_07175 [UPL10900.1]; KV394_04340 [UPL10382.1]
GH16 (1): KV394_07870 [UPL11033.1]
GH20 (2): KV394_09990 [UPL11425.1]; KV394_09945 [UPL11416.1]
GH26 (1): KV394_06215 [UPL10723.1]
GH29 (2): KV394_12775 [UPL11932.1]; KV394_12740 [UPL11926.1]
GH36 (1): KV394_02035 [UPL12770.1]
GH38 (2): KV394_03290 [UPL10191.1]; KV394_03805 [UPL10285.1]
GH42 (1): KV394_06745 [UPL10817.1]
GH63 (1): KV394_06735 [UPL10815.1]
GH65 (2): KV394_00610 [UPL09694.1]; KV394_10895 [UPL11590.1]
GH92 (1): KV394_03835 [UPL10291.1]
GH97+CBM35+CBM35 (1): KV394_02040 [UPL09960.1]
GH97+CBM51 (1): KV394_02030 [UPL09959.1]
GH116 (1): KV394_03875 [UPL10298.1]
GH130 (1): KV394_04585 [UPL10425.1]
GH154 (1): KV394_02465 [UPL10039.1]
GH171 (1): KV394_05265 [UPL10548.1]
GH172 (1): KV394_03870 [UPL10297.1]
GH183 (1): KV394_03900 [UPL10303.1]
GH184 (1): KV394_00630 [UPL09698.1]
GHnc (1): KV394_11070 [UPL11622.1]
GT1 (3): KV394_07895 [UPL11037.1]; KV394_05075 [UPL10512.1]; KV394_07890 (fragment) [UPL11036.1]
GT2 (12): KV394_10965 [UPL12882.1]; KV394_11370 [UPL11675.1]; KV394_16445 [UPL12595.1]; KV394_11510 [UPL11702.1]; KV394_11515 [UPL11703.1]; KV394_11295 [UPL12886.1]; KV394_03935 [UPL10310.1]; KV394_07885 [UPL11035.1]; KV394_07855 [UPL11030.1]; KV394_09230 [UPL11283.1]; KV394_01420 [UPL09844.1]; KV394_09685 [UPL11370.1]
GT4 (7): KV394_11420 [UPL11684.1]; KV394_12465 [UPL11876.1]; KV394_14630 (GlgA) [UPL12268.1]; KV394_09740 [UPL11378.1]; KV394_03790 [UPL10282.1]; KV394_03785 [UPL10281.1]; KV394_03740 [UPL10272.1]
GT20 (1): KV394_12710 [UPL11920.1]
GT28 (1): KV394_15740 [UPL12472.1]
GT39 (1): KV394_16990 [UPL12691.1]
GT51 (1): KV394_00530 [UPL12756.1]
GT119 (2): KV394_15745 (FtsW) [UPL12473.1]; KV394_05465 [UPL10583.1]
GT121 (1): KV394_09295 [UPL11296.1]
GTnc (9): KV394_11465 [UPL11693.1]; KV394_11460 [UPL11692.1]; KV394_11395 [UPL11679.1]; KV394_11545 [UPL11708.1]; KV394_11400 [UPL11680.1]; KV394_11415 [UPL11683.1]; KV394_11430 [UPL11686.1]; KV394_11405 [UPL11681.1]; KV394_11340 [UPL11669.1]
CE9 (1): KV394_09985 [UPL11424.1]
CBM48+GH13 (4): KV394_13270 (GlgX) [UPL12024.1]; KV394_05145 (TreZ) [UPL12817.1]; KV394_13260 (GlgB) [UPL12022.1]; KV394_05135 (GlgX) [UPL10524.1]
CBM50 (1): KV394_16325 [UPL12577.1]
CBM50+CBM50+CBM50+GH184 (1): KV394_15800 [UPL12484.1]

Together, these records describe Microbacterium sp. SSW1-51.